Methane metabolism - Candidatus Chazhemtobacterium aquaticus
KEGG pathway caqa00680
Organism: Candidatus Chazhemtobacterium aquaticus (Prokaryotes > Bacteria > Bacteria incertae sedis > Chazhemtobacterium)
Projected from a reference pathway through KEGG orthologs, so not all of it need apply to this organism.
Only part of this genome's gene assignments is listed here.
Class: Metabolism > Energy metabolism

## Reactions
2-Phospho-D-glycerate <=> Phosphoenolpyruvate. 2-Phospho-D-glycerate <=> Phosphoenolpyruvate + H2O (R00658, EC 4.2.1.11). Catalysed by enolase 1/2/3: MICH65_0626.
Glycerone phosphate <=> D-Fructose 1,6-bisphosphate. D-Fructose 1,6-bisphosphate <=> Glycerone phosphate + D-Glyceraldehyde 3-phosphate (R01068, EC 4.1.2.13). Catalysed by fructose-bisphosphate aldolase, class I: MICH65_0100.
2-Phospho-D-glycerate <=> 3-Phospho-D-glycerate (R01518, EC 5.4.2.12). Catalysed by 2,3-bisphosphoglycerate-independent phosphoglycerate mutase: MICH65_0625.
Pyruvate => Phosphoenolpyruvate. ATP + Pyruvate + H2O <=> AMP + Phosphoenolpyruvate + Orthophosphate (R00199, EC 2.7.9.2). Catalysed by pyruvate, water dikinase: MICH65_0627.
